Regulon: Aco023288 targets
Species: Ananas comosus
Database: PlantRegMap
Method: promoter scan with the factor's binding motif, no further support

Genes with the motif in their promoter (174):
Aco013038, Aco007647, Aco008829, Aco011685, Aco013942, Aco013591, Aco014617, Aco002237, Aco002844, Aco014347, Aco016088, Aco012065, Aco024766, Aco002920, Aco014572, Aco003821, Aco006642, Aco011630, Aco011372, Aco015233, Aco019304, Aco024149, Aco002205, Aco027393, Aco009590,
Aco015429, Aco025122, Aco002339, Aco019467, Aco031773, Aco014785, Aco005888, Aco019512, Aco015561, Aco022693, Aco003608, Aco023423, Aco004827, Aco024967, Aco018255, Aco012210, Aco024559, Aco007453, Aco002334, Aco022692, Aco001856, Aco009790, Aco029683, Aco000885, Aco019013,
Aco030465, Aco006898, Aco014519, Aco007358, Aco003271, Aco007601, Aco029322, Aco008660, Aco013544, Aco026606, Aco002751, Aco031213, Aco022749, Aco024037, Aco015411, Aco001470, Aco007600, Aco004377, Aco002703, Aco015536, Aco008576, Aco017105, Aco005200, Aco013545, Aco017780,
Aco017799, Aco009804, Aco003273, Aco013139, Aco008330, Aco000062, Aco005204, Aco013526, Aco027971, Aco013171, Aco012189, Aco003666, Aco006572, Aco025503, Aco015160, Aco009500, Aco003732, Aco023329, Aco011335, Aco012138, Aco014245, Aco025056, Aco012303, Aco011505, Aco016553,
Aco004488, Aco031178, Aco003606, Aco024653, Aco030446, Aco004441, Aco020385, Aco009772, Aco003984, Aco006761, Aco000173, Aco007351, Aco001100, Aco001768, Aco013988, Aco008053, Aco017632, Aco027762, Aco000476, Aco008309, Aco019236, Aco009137, Aco016380, Aco029952, Aco000808,
Aco010733, Aco014484, Aco024714, Aco014655, Aco010676, Aco016978, Aco023983, Aco013998, Aco006490, Aco017558, Aco031165, Aco006497, Aco013579, Aco019041, Aco003983, Aco009561, Aco019986, Aco015890, Aco030081, Aco004002, Aco000331, Aco019014, Aco003499, Aco016409, Aco004146,
Aco027706, Aco009748, Aco005059, Aco000400, Aco011958, Aco006669, Aco001077, Aco006744, Aco006464, Aco014170, Aco003962, Aco002507, Aco006600, Aco002043, Aco017181, Aco016050, Aco023211, Aco018598, Aco002396, Aco002337, Aco014912, Aco004320, Aco012840, Aco006099
